UMP biosynthesis via de novo pathway in Planktothrix serta PCC 8927

Class: Pyrimidine metabolism. Proteins placed by automatic annotation (unreviewed entries).

Sub-pathway: (S)-dihydroorotate from bicarbonate
Step 1 of 3: carbamoyl-phosphate synthase (glutamine-hydrolyzing) (EC 6.3.5.5); glutaminase (EC 3.5.1.2). Genes: carA (PL8927_220054, A0A7Z9DVE3)
  hydrogencarbonate + L-glutamine + 2 ATP + H2O = carbamoyl phosphate + L-glutamate + 2 ADP + phosphate + 2 H(+) [RHEA:18633]
  L-glutamine + H2O = L-glutamate + NH4(+) [RHEA:15889]
Step 1 of 3: carbamoyl-phosphate synthase (glutamine-hydrolyzing) (EC 6.3.5.5); carbamoyl-phosphate synthase (ammonia) (EC 6.3.4.16). Genes: carB (PL8927_830238, A0A7Z9E3E6)
  hydrogencarbonate + L-glutamine + 2 ATP + H2O = carbamoyl phosphate + L-glutamate + 2 ADP + phosphate + 2 H(+) [RHEA:18633]
  hydrogencarbonate + NH4(+) + 2 ATP = carbamoyl phosphate + 2 ADP + phosphate + 2 H(+) [RHEA:18029]
Step 2 of 3: aspartate carbamoyltransferase (EC 2.1.3.2). Genes: pyrB (PL8927_760139, A0A7Z9BWM2)
  carbamoyl phosphate + L-aspartate = N-carbamoyl-L-aspartate + phosphate + H(+) [RHEA:20013]

Sub-pathway: orotate from (S)-dihydroorotate (quinone route)
Step 1 of 1: dihydroorotate dehydrogenase (quinone) (EC 1.3.5.2). Genes: pyrD (PL8927_700005, A0A7Z9BR31)
  (S)-dihydroorotate + a quinone = orotate + a quinol [RHEA:30187]

Sub-pathway: UMP from orotate
Step 1 of 2: orotate phosphoribosyltransferase (EC 2.4.2.10). Genes: pyrFE (PL8927_820032, A0A7Z9C369), pyrE (PL8927_780157, A0A7Z9E3Q5)
  orotidine 5'-phosphate + diphosphate = orotate + 5-phospho-alpha-D-ribose 1-diphosphate [RHEA:10380]
Step 2 of 2: orotidine-5'-phosphate decarboxylase (EC 4.1.1.23). Genes: pyrF (PL8927_140029, A0A7Z9BHB7)
  orotidine 5'-phosphate + H(+) = UMP + CO2 [RHEA:11596]

Not placed at a step:
Other members. Genes: PL8927_830133 (A0A7Z9E4T4)
